Abscisic acid (ABA) mediated signaling

Organism: Arabidopsis lyrata
Source: Plant Reactome R-ALY-3899351; GO: abscisic acid-activated signaling pathway (GO:0009738)

Inferred computationally, by protein orthology, from the curated rice pathway; names of forms and residue numbers follow that pathway's proteins.

Parent pathway: ABA biosynthesis and mediated signaling; Response to Drought; HSFA7/ HSFA6B-regulatory network-induced by drought and ABA.; Response to salinity

Steps (the source gives no order; links and order are inferred where one step's product is used by another):

Reaction 1: SnRK2 + ATP => phospho-SnRK2 + ADP
Inputs: ATP + Homologues of SnRK2-like
Outputs: ADP + Homologues of phospho-SnRK2 like
Compartment: cytosol
Catalysed by: Homologues of SnRK2-like, protein kinase activity
Where:
  Homologues of SnRK2-like = any of LOC9312103, LOC9305254, LOC9301121
  Homologues of phospho-SnRK2 like = any of phospho-fgenesh2_kg.5__1391__AT3G50500.1 (LOC9312103), phospho-fgenesh2_kg.7__713__AT4G33950.1 (LOC9305254), phospho-scaffold_803430.1 (LOC9301121)
  phospho-fgenesh2_kg.5__1391__AT3G50500.1 (LOC9312103): with phosphorylated residue
  phospho-fgenesh2_kg.7__713__AT4G33950.1 (LOC9305254): with phosphorylated residue
  phospho-scaffold_803430.1 (LOC9301121): with phosphorylated residue
Followed by: step 3

Reaction 2: CPK6-like + 6 Ca++ -> activated CPK6-like
Inputs: 4 Ca2+ + Homologues of CPK6 like
Outputs: Activated CPK6 like
Compartment: cytosol
Negative regulators: PP2C
Where:
  Homologues of CPK6 like = any of LOC9320116, LOC9302861, LOC9303149
  Activated CPK6 like = complex of 4 Ca2+, Homologues of CPK6 like
  PP2C = any of Homologues of PP2C-30, Homologues of PP2C-like
  Homologues of PP2C-30 = any of Al_scaffold_0048_9, LOC9302387, LOC9315280, LOC9318796, LOC9325712
  Homologues of PP2C-like = any of LOC9329019, LOC9326296, LOC9324956
Followed by: step 3

Reaction 3: SLAC1-like + ATP => phospho-SLAC1-like + ATP
Inputs: ATP [cytosol] + LOC9326001 [plasma membrane]
Outputs: ADP [cytosol] + phospho-fgenesh2_kg.1__1352__AT1G12480.1 (LOC9326001) [plasma membrane]
Catalysed by: Homologues of phospho-SnRK2 like [cytosol], protein kinase activity
Positive regulators: Activated CPK6 like [cytosol]
Where:
  phospho-fgenesh2_kg.1__1352__AT1G12480.1 (LOC9326001): with phosphorylated residue

Reaction 4: PP2C and SAPK8 form an PP2C:SAPK8 complex
Inputs: PP2C + Homologues of SnRK2-like
Outputs: PP2C:SnRK2 heterodimer
Compartment: cytosol
Where:
  PP2C:SnRK2 heterodimer = complex of PP2C, Homologues of SnRK2-like

Reaction 5: KAT1-like + ATP -> phospho-KAT1-like + ADP
Inputs: Homologues of KAT1 like [plasma membrane] + ATP [cytosol]
Outputs: ADP [cytosol] + Homologues of phospho KAT1 like [plasma membrane]
Where:
  Homologues of KAT1 like = any of LOC9306128, LOC9301277
  Homologues of phospho KAT1 like = any of phospho-fgenesh1_pm.C_scaffold_7001934 (LOC9306128), phospho-fgenesh2_kg.8__166__AT5G46240.1 (LOC9301277)
  phospho-fgenesh1_pm.C_scaffold_7001934 (LOC9306128): with phosphorylated residue
  phospho-fgenesh2_kg.8__166__AT5G46240.1 (LOC9301277): with phosphorylated residue

Genes (17): Al_scaffold_0048_9, LOC9301121, LOC9301277, LOC9302387, LOC9302861, LOC9303149, LOC9305254, LOC9306128, LOC9312103, LOC9315280, LOC9318796, LOC9320116, LOC9324956, LOC9325712, LOC9326001, LOC9326296, LOC9329019